UMP biosynthesis via salvage pathway in Paenilisteria rustica

Class: Pyrimidine metabolism. Proteins placed by automatic annotation (unreviewed entries).

Sub-pathway: UMP from uracil
Step 1 of 1: uracil phosphoribosyltransferase (EC 2.4.2.9). Genes: upp (HPK16_16290, A0A7W1T9B7)
  UMP + diphosphate = 5-phospho-alpha-D-ribose 1-diphosphate + uracil [RHEA:13017]

Sub-pathway: UMP from uridine
Step 1 of 1: uridine/cytidine kinase (EC 2.7.1.48). Genes: udk (HPK16_02530, A0A7W1T4B2)
  cytidine + ATP = CMP + ADP + H(+) [RHEA:24674]
  uridine + ATP = UMP + ADP + H(+) [RHEA:16825]
